Urea degradation in Planotetraspora mira

Class: Nitrogen metabolism. Proteins placed by automatic annotation (unreviewed entries).

Sub-pathway: CO(2) and NH(3) from urea (urease route)
Step 1 of 1: urease (EC 3.5.1.5). Genes: ureC (Pmi06nite_05570, A0A8J3THA4), ureA (Pmi06nite_05550, A0A8J3THJ1), ureB (Pmi06nite_05560, A0A8J3TJ58)
  urea + 2 H2O + H(+) = hydrogencarbonate + 2 NH4(+) [RHEA:20557]
